Organism: Sitta europaea. Proteins placed by automatic annotation (unreviewed entries).

Member: glycogen(starch) synthase (EC 2.4.1.11). Genes: Gys2 (SITEUR_R12076, A0A7L1V3L4)
  [(1->4)-alpha-D-glucosyl](n) + UDP-alpha-D-glucose = [(1->4)-alpha-D-glucosyl](n+1) + UDP + H(+) [RHEA:18549]
Member: UTP--glucose-1-phosphate uridylyltransferase (EC 2.7.7.9). Genes: Ugp2 (SITEUR_R13238, A0A7L1V9B7)
  alpha-D-glucose 1-phosphate + UTP + H(+) = UDP-alpha-D-glucose + diphosphate [RHEA:19889]

Pathway: glycogen biosynthesis (glycan biosynthesis) in Sitta europaea.
